Organism: Aquipseudomonas campi. Proteins placed by automatic annotation (unreviewed entries).

Sub-pathway: sn-glycerol 3-phosphate from glycerol
Step 1 of 1: glycerol kinase (EC 2.7.1.30). Genes: glpK (HNE05_11645, A0A6M8FT34)
  glycerol + ATP = sn-glycerol 3-phosphate + ADP + H(+) [RHEA:21644]

Pathway: glycerol degradation via glycerol kinase pathway (polyol metabolism) in Aquipseudomonas campi.
